MapMan bin: Protein biosynthesis > ribosome biogenesis > small ribosomal subunit (SSU) > SSU proteome > component *(eS26)
Species: Solanum tuberosum
Database: MapMan bin assignment (Mercator4 v7, UniTato)
Identifier: 17.1.3.1.28
Parent bin: Protein biosynthesis > ribosome biogenesis > small ribosomal subunit (SSU) > SSU proteome

Genes assigned to this bin (5):
- Soltu.DM.04G004720
- Soltu.DM.10G014730
- Soltu.DM.10G014750
- Soltu.DM.10G014740
- Soltu.DM.06G002780
